Riboflavin/FAD biosynthesis in Arcticibacterium luteifluviistationis SM1504T

Genome GCF_003258705.1 (Bacteroidota); 7 of 12 orthologous groups present.

- ribA, GTP cyclohydrolase II (COG0807; EC 3.5.4.25): DJ013_RS00030 (WP_111369768.1, 404 aa)
  GTP + 4 H2O = 2,5-diamino-6-hydroxy-4-(5-phosphoribosylamino)-pyrimidine + formate + 2 phosphate + 3 H(+)
- RibD1, Diaminohydroxyphosphoribosylaminopyrimidine deaminase (COG0117; EC 3.5.4.26): DJ013_RS14820 (WP_111372715.1, 347 aa)
  2,5-diamino-6-hydroxy-4-(5-phosphoribosylamino)-pyrimidine + H2O + H(+) = 5-amino-6-(5-phospho-D-ribosylamino)uracil + NH4(+)
- RibD2, 5-amino-6-(5-phosphoribosylamino)uracil reductase (COG1985; EC 1.1.1.193): DJ013_RS14820 (WP_111372715.1, 347 aa)
  5-amino-6-(5-phospho-D-ribitylamino)uracil + NADP(+) = 5-amino-6-(5-phospho-D-ribosylamino)uracil + NADPH + H(+)
- RibB, 3,4-dihydroxy-2-butanone 4-phosphate synthase (COG0108; EC 4.1.99.12): DJ013_RS00030 (WP_111369768.1, 404 aa)
  D-ribulose 5-phosphate = (2S)-2-hydroxy-3-oxobutyl phosphate + formate + H(+)
- RibE, 6,7-dimethyl-8-ribityllumazine synthase (COG0054; EC 2.5.1.78): DJ013_RS16720 (WP_111373094.1, 159 aa)
  (2S)-2-hydroxy-3-oxobutyl phosphate + 5-amino-6-(D-ribitylamino)uracil = 6,7-dimethyl-8-(1-D-ribityl)lumazine + phosphate + 2 H2O + H(+)
- RibC, Riboflavin synthase (COG0307; EC 2.5.1.9): DJ013_RS03390 (WP_111370364.1, 196 aa)
  2 6,7-dimethyl-8-(1-D-ribityl)lumazine + H(+) = 5-amino-6-(D-ribitylamino)uracil + riboflavin
- RibF1, FAD synthase (COG0196; EC 2.7.7.2): DJ013_RS03775 (WP_111370437.1, 308 aa)
  FMN + ATP + H(+) = FAD + diphosphate
Not found in this genome: gch3 (COG2429), ArfB (COG1402), RibCA (COG1731), RifK (COG1339), RibL (COG0615)
